Cysteine biosynthesis I

Organism: Cannabis sativa
Source: Plant Reactome R-CSC-1119331; GO: L-cysteine biosynthetic process (GO:0019344)

Inferred computationally, by protein orthology, from the curated rice pathway; names of forms and residue numbers follow that pathway's proteins.

Parent pathway: Amino acid biosynthesis

Steps in order:

1. Serine O-acetyltransferase
L-Ser + Ac-CoA → OAcSer + CoA-SH
Location: cytosol
Catalysed by: Serine O-acetyltransferase, L-serine O-acetyltransferase activity (EC 2.3.1.30)
Where:
  L-Ser = L-serine zwitterion
  Ac-CoA = acetyl-CoA(4-)
  OAcSer = O-acetyl-L-serine
  CoA-SH = coenzyme A(4-)
  Serine O-acetyltransferase = any of LOC115706566, evm.TU.01.15, Homologues of serine acetyltransferase protein (LOC_OS03G08660.1)
  Homologues of serine acetyltransferase protein (LOC_OS03G08660.1) = any of evm.TU.08.118, evm.TU.02.2769
Leads to: step 2

2. Cysteine synthase
OAcSer + H2S → L-Cys + CH3COO-
Location: cytosol
Catalysed by: Cysteine synthase, cysteine synthase activity (EC 2.5.1.47)
Where:
  H2S = hydrosulfide
  L-Cys = L-cysteine zwitterion
  CH3COO- = acetic acid
  Cysteine synthase = any of LOC115719033, evm.TU.02.3259

Genes (6): LOC115706566, LOC115719033, evm.TU.01.15, evm.TU.02.2769, evm.TU.02.3259, evm.TU.08.118